# Biosynthesis of unsaturated fatty acids - Microlunatus sp. Gsoil 973
KEGG pathway micg01040
Organism: Microlunatus sp. Gsoil 973 (Prokaryotes > Bacteria > Actinomycetota > Microlunatus)
Derived from the reference map by orthology, which does not show that the pathway is active here.
Class: Metabolism > Lipid metabolism

Reactions
* Palmitoyl-CoA => Hexadecanoic acid. Palmitoyl-CoA + H2O <=> CoA + Hexadecanoic acid (R01274, EC 3.1.2.2, 3.1.2.20, 3.1.2.-). Catalysed by acyl-CoA thioesterase I: GJV80_14180; acyl-CoA thioesterase II: GJV80_09385.
